PKP3
Organism: Homo sapiens
Evidence: text mining, prediction, high-throughput screens or automatic expansion of pathway diagrams; not curated as such by hand
Identifier: Q9Y446
Protein name: Plakophilin-3

Text-mined or predicted regulation:
- CSNK1E (Casein kinase I isoform epsilon) acts on PKP3 [NetworKIN; PMID 17570479]
- Transcription factors without a cited paper, each regulates transcription of PKP3: CTCF, EGR1, ESR1, FOS, HNF4A [PAZAR, DoRothEA confidence D]; E2F6, EP300, PAX5 [ENCODE-distal]; MBD2 [HOCOMOCO, ReMap, DoRothEA confidence C]; TFAP2C [ARACNe-GTEx, PAZAR, DoRothEA confidence D]; ZBTB7A, ZHX2 [ReMap, DoRothEA confidence D]
- Phosphorylation at Ser238 by CSNK1E [KEA; PMID 17570479]